A KEGG organism pathway
Organism: Cololabis saira (Pacific saury) (Eukaryotes > Animals > Fishes > other Teleostei)
Projected from a reference pathway through KEGG orthologs, so not all of it need apply to this organism.

## Interactions and regulation (reference wiring, genes placed by orthology)
* The complex of eea1 + rab5ab group (rab5ab, rab5aa, rab5b, rab5c, 133418799 [RAB5C]) binds pik3c3.
* The complex of dync1h1 group (dync1h1, dync2h1, dync1li2, dync1li1) + rab7a + rilp binds the complex of tuba1c group (tuba1c, tuba5, 133418400 [TUBA], 133419546 [TUBA], 133423887 [TUBA], 133424321 [TUBA], 133424371 [TUBA], 133424847 [TUBA], 133424980 [TUBA], 133441720 [TUBA], 133443822 [TUBA], 133446032 [TUBA], 133446033 [TUBA], 133446034 [TUBA], 133447344 [TUBA], 133447345 [TUBA], 133448438 [TUBA], 133451212 [TUBA], 133451542 [TUBA], 133451543 [TUBA], 133452242 [TUBA], 133452969 [TUBA], 133456606 [TUBA], 133456645 [TUBA], 133456674 [TUBA], 133457578 [TUBA], 133459700 [TUBA], 133460632 [TUBA], 133462750 [TUBA], 133462756 [TUBA], 133462789 [TUBA], 133463762 [TUBA]) + tubb4bl group (tubb4bl, tubb6, tubb5, 133423621 [TUBB], 133425017 [TUBB], 133425366 [TUBB], 133425375 [TUBB], 133441893 [TUBB], 133443666 [TUBB], 133443941 [TUBB], 133448327 [TUBB], 133450806 [TUBB], 133452754 [TUBB], 133454444 [TUBB], 133455217 [TUBB], 133458306 [TUBB], 133458756 [TUBB], 133460668 [TUBB], 133464429 [TUBB]).
* tuba1c group binds tubb4bl group.

## Genes
* pik3c3 (133420304): phosphatidylinositol 3-kinase catalytic subunit type 3 isoform X1 [K00914; EC 2.7.1.137]
* pikfyve (133445774): 1-phosphatidylinositol-3-phosphate 5-kinase [K00921; EC 2.7.1.150]
* zgc:158659 (133420181): phosphatidylinositol 4,5-bisphosphate 3-kinase catalytic subunit alpha isoform [K00922; EC 2.7.1.153]
* pik3cb (133441578): phosphatidylinositol 4,5-bisphosphate 3-kinase catalytic subunit beta isoform [K00922; EC 2.7.1.153]
* 133453039: phosphatidylinositol 4,5-bisphosphate 3-kinase catalytic subunit alpha isoform [K00922; EC 2.7.1.153]
* pik3cd (133457284): phosphatidylinositol 4,5-bisphosphate 3-kinase catalytic subunit delta isoform [K00922; EC 2.7.1.153]
* 133458579: phosphatidylinositol 4,5-bisphosphate 3-kinase catalytic subunit alpha isoform-like [K00922; EC 2.7.1.153]
* alp3 (133441470): alkaline phosphatase, tissue-nonspecific isozyme [K01077; EC 3.1.3.1]
* alpl (133448426): alkaline phosphatase, tissue-nonspecific isozyme [K01077; EC 3.1.3.1]
* alpi.1 (133457836): alkaline phosphatase, intestinal, tandem duplicate 1 isoform X1 [K01077; EC 3.1.3.1]
* alpi.2 (133458513): intestinal-type alkaline phosphatase [K01077; EC 3.1.3.1]
* 133418479: cathepsin B-like [K01363; EC 3.4.22.1]
* ctsba (133463675): cathepsin B [K01363; EC 3.4.22.1]
* ctsla (133451504): cathepsin La [K01365; EC 3.4.22.15]
* cts12 (133458291): procathepsin L [K01365; EC 3.4.22.15]
* ctsl.1 (133461964): cathepsin L.1 [K01365; EC 3.4.22.15]
* 133440236: cathepsin S-like [K01368; EC 3.4.22.27]
* 133461476: procathepsin L-like [K01368; EC 3.4.22.27]
* ctsk (133440252): cathepsin K [K01371; EC 3.4.22.38]
* 133461475: procathepsin L-like [K01371; EC 3.4.22.38]
* napsa (133422478): napsin-A [K01379; EC 3.4.23.5]
* ctsd (133458636): cathepsin D [K01379; EC 3.4.23.5]
* dnm1a (133418441): dynamin-1a [K01528; EC 3.6.5.5]
* dnm1b (133450759): dynamin-1 [K01528; EC 3.6.5.5]
* dnm3b (133453066): dynamin-3 [K01528; EC 3.6.5.5]
* dnm3a (133458307): dynamin 3a isoform X1 [K01528; EC 3.6.5.5]
* atp6v1h (133451997): V-type H+-transporting ATPase subunit H [K02144]
* atp6v1ab (133423622): V-type H+-transporting ATPase subunit A [K02145; EC 7.1.2.2]
* 133459587: V-type H+-transporting ATPase subunit A [K02145; EC 7.1.2.2]
* atp6v1b2a (133463453): V-type proton ATPase subunit B, kidney isoform [K02147]
* atp6v1c1a (133425064): V-type H+-transporting ATPase subunit C [K02148]
* atp6v1c1b (133461520): V-type H+-transporting ATPase subunit C [K02148]
* atp6v1c2 (133462402): V-type H+-transporting ATPase subunit C [K02148]
* atp6v1d (133418578): V-type H+-transporting ATPase subunit D [K02149]
* 133423804: V-type H+-transporting ATPase subunit E [K02150]
* 133423846: V-type H+-transporting ATPase subunit E [K02150]
* atp6v1e1a (133443969): V-type H+-transporting ATPase subunit E [K02150]
* atp6v1f (133424076): V-type H+-transporting ATPase subunit F [K02151]
* atp6v1g1 (133455512): V-type H+-transporting ATPase subunit G [K02152]
* atp6v0e1 (133446829): V-type H+-transporting ATPase subunit e [K02153]
* atp6v0e2 (133448888): V-type H+-transporting ATPase subunit e [K02153]
* atp6v0a1b (133419838): V-type proton ATPase 116 kDa subunit a isoform X1 [K02154]
* atp6v0a1a (133422722): V-type proton ATPase 116 kDa subunit a isoform X1 [K02154]
* tcirg1b (133446959): T cell immune regulator 1, ATPase H+ transporting V0 subunit a3b [K02154]
* atp6v0a2b (133450493): V-type proton ATPase 116 kDa subunit a [K02154]
* atp6v0a2a (133455279): V-type proton ATPase 116 kDa subunit a 2 [K02154]
* atp6v0cb (133419884): V-type H+-transporting ATPase 16kDa proteolipid subunit [K02155]
* atp6v0ca (133422271): V-type H+-transporting ATPase 16kDa proteolipid subunit [K02155]
* 133451344: phosphatidylinositol 3-kinase regulatory subunit alpha-like [K02649]
* pik3r2 (133452923): phosphatidylinositol 3-kinase regulatory subunit beta [K02649]
* 133453078: phosphatidylinositol 3-kinase regulatory subunit gamma-like isoform X1 [K02649]
* pik3r1 (133455087): phosphatidylinositol 3-kinase regulatory subunit alpha [K02649]
* pik3r3b (133457924): phosphoinositide-3-kinase, regulatory subunit 3b (gamma) [K02649]
* 133458551: phosphatidylinositol 3-kinase regulatory subunit gamma-like isoform X1 [K02649]
* atp6v0b (133452841): V-type H+-transporting ATPase 21kDa proteolipid subunit [K03661]
* atp6ap1b (133456658): V-type H+-transporting ATPase S1 subunit [K03662]
* atp6ap1a (133456794): V-type H+-transporting ATPase S1 subunit [K03662]
* 133426015: complement C3-like [K03990]
* 133426047: complement C3-like [K03990]
* 133443690: complement C3-like isoform X1 [K03990]
* 133443725: complement C3-like isoform X1 [K03990]
* 133443746: complement C3-like [K03990]
* 133443784: complement C3-like isoform X1 [K03990]
* 133443704: mannose-binding protein C-like isoform X1 [K03991]
* 133443706: pulmonary surfactant-associated protein D-like isoform X1 [K03991]
* 133443708: mannose-binding protein C-like isoform X1 [K03991]
* 133443709: mannose-binding protein C-like isoform X1 [K03991]
* 133419427: ras-related C3 botulinum toxin substrate 1 [K04392]
* 133422479: ras-related C3 botulinum toxin substrate 1-like [K04392]
* 133419932: dynactin 1 [K04648]
* dctn1b (133462915): dynactin 1 [K04648]
* 133418870: thrombospondin-2-like [K04659]
* thbs3a (133440486): thrombospondin-3a [K04659]
* thbs4a (133450431): thrombospondin-4a [K04659]
* thbs4b (133454957): thrombospondin-4-B [K04659]
* comp (133458533): cartilage oligomeric matrix protein [K04659]
* thbs2a (133464010): thrombospondin-2 [K04659]
* cftr (133443740): cystic fibrosis transmembrane conductance regulator [K05031; EC 5.6.1.6]
* tlr1 (133446967): toll-like receptor 1 [K05398]
* tap1 (133439275): antigen peptide transporter 1 [K05653; EC 7.4.2.14]
* tap2t (133419398): antigen peptide transporter 2 [K05654; EC 7.4.2.14]
* tap2a (133460686): antigen peptide transporter 2a [K05654; EC 7.4.2.14]
* actb2 (133422608): actin, cytoplasmic 2 [K05692]
* actb1 (133442023): actin, cytoplasmic 1 [K05692]
* 133452530: actin, cytoplasmic 1-like [K05692]
* itgb1a (133423659): integrin beta-1a isoform X1 [K05719]
* 133452485: integrin beta-1-like [K05719]
* syk (133455472): tyrosine-protein kinase SYK isoform X1 [K05855; EC 2.7.10.2]
* cd36 (133424258): platelet glycoprotein 4 [K06259]
* 133419319: integrin alpha-D-like [K06461]
* itgb2 (133445671): integrin beta-2 [K06464]
* 133420411: low affinity immunoglobulin gamma Fc receptor II-a [K06472]
* itga2.2 (133450706): integrin alpha-2 [K06481]
* 133449054: integrin alpha-5-like [K06484]
* itga5 (133456770): integrin alpha-5 [K06484]
* itgav (133445829): integrin alpha-V isoform X1 [K06487]
* itgb3b (133419682): integrin beta-3b [K06493]
* itgb3a (133422725): integrin beta-3a [K06493]
* 133419118: CD63 antigen-like [K06497]
* cd63 (133456752): CD63 antigen [K06497]
* 133441809: high affinity immunoglobulin gamma Fc receptor I [K06498]
* lamp1b (133446545): lysosome-associated membrane glycoprotein 1b [K06528]
* lamp2 (133447170): lysosome-associated membrane glycoprotein 2 isoform X1 [K06528]
* lamp1a (133460734): lysosome-associated membrane glycoprotein 1a [K06528]
* 133452865: macrophage mannose receptor 1-like [K06560]
* 133452866: macrophage mannose receptor 1-like [K06560]
* itgb5 (133445748): integrin beta 5 [K06588]
* 133424178: class I histocompatibility antigen, F10 alpha chain-like [K06751]
* 133454907: major histocompatibility complex class I-related gene protein-like [K06751]
* 133460141: H-2 class I histocompatibility antigen, Q9 alpha chain-like [K06751]
* 133460674: H-2 class I histocompatibility antigen, Q9 alpha chain-like [K06751]
* 133460675: H-2 class I histocompatibility antigen, Q9 alpha chain-like [K06751]
* 133460676: major histocompatibility complex class I-related gene protein-like [K06751]
* 133460677: H-2 class I histocompatibility antigen, Q9 alpha chain-like [K06751]
* 133460680: H-2 class I histocompatibility antigen, Q9 alpha chain-like [K06751]
* 133460693: major histocompatibility complex class I-related gene protein-like [K06751]
* 133460694: major histocompatibility complex class I-related gene protein-like isoform X1 [K06751]
* 133460695: major histocompatibility complex class I-related gene protein-like isoform X1 [K06751]
* 133460701: H-2 class I histocompatibility antigen, Q10 alpha chain-like [K06751]
* 133460702: H-2 class I histocompatibility antigen, L-D alpha chain-like [K06751]
* 133460703: H-2 class I histocompatibility antigen, Q10 alpha chain-like [K06751]
* 133460747: BOLA class I histocompatibility antigen, alpha chain BL3-7-like [K06751]
* 133460874: major histocompatibility complex class I-related gene protein-like [K06751]
* 133460915: major histocompatibility complex class I-related gene protein-like [K06751]
* 133461282: major histocompatibility complex class I-related gene protein-like [K06751]
* 133420308: H-2 class II histocompatibility antigen, E-S beta chain-like [K06752]
* 133420309: rano class II histocompatibility antigen, B alpha chain-like isoform X1 [K06752]
* 133420440: DLA class II histocompatibility antigen, DR-1 beta chain-like [K06752]
* 133420441: H-2 class II histocompatibility antigen, A-U alpha chain-like [K06752]
* 133420444: H-2 class II histocompatibility antigen, A-U alpha chain-like [K06752]
* 133420852: rano class II histocompatibility antigen, D-1 beta chain-like [K06752]
* 133431517: RLA class II histocompatibility antigen, DP alpha-1 chain-like [K06752]
* 133431533: RLA class II histocompatibility antigen, DP alpha-1 chain-like [K06752]
* 133431565: class II histocompatibility antigen, B-L beta chain-like [K06752]
* 133431581: class II histocompatibility antigen, B-L beta chain-like [K06752]
* 133441006: RLA class II histocompatibility antigen, DP alpha-1 chain-like [K06752]
* 133456195: uncharacterized protein LOC133456195 [K06856]
* 133456801: immunoglobulin gamma-1 heavy chain-like [K06856]
* sec61g (133423641): protein transport protein SEC61 subunit gamma and related proteins [K07342]
* 133418400: tubulin alpha-1B chain-like [K07374]
* 133419546: tubulin alpha-1B chain-like [K07374]
* 133423887: tubulin alpha-1B chain-like [K07374]
* 133424321: tubulin alpha-1B chain-like [K07374]
* 133424371: tubulin alpha-1B chain-like [K07374]
* 133424847: tubulin alpha chain-like [K07374]
* 133424980: tubulin alpha chain-like [K07374]
* 133441720: tubulin alpha-1B chain-like [K07374]
* 133443822: tubulin alpha-1B chain-like [K07374]
* 133446032: tubulin alpha chain [K07374]
* 133446033: tubulin alpha chain-like [K07374]
* 133446034: tubulin alpha-1A chain-like [K07374]
* 133447344: tubulin alpha-1B chain-like [K07374]
* 133447345: tubulin alpha-1B chain-like [K07374]
* 133448438: tubulin alpha-1B chain-like [K07374]
* 133451212: LOW QUALITY PROTEIN: tubulin alpha chain-like [K07374]
* 133451542: tubulin alpha-1B chain-like [K07374]
* 133451543: tubulin alpha-1B chain-like [K07374]
* 133452242: tubulin alpha-1B chain-like [K07374]
* 133452969: tubulin alpha-1B chain-like [K07374]
* 133456606: tubulin alpha-1B chain-like [K07374]
* 133456645: tubulin alpha chain-like [K07374]
* tuba1c (133456647): tubulin alpha-1C chain [K07374]
* 133456674: tubulin alpha chain [K07374]
* tuba5 (133456734): tubulin alpha 5 [K07374]
* 133457578: tubulin alpha-1C chain-like [K07374]
* 133459700: tubulin alpha-1B chain-like [K07374]
* 133460632: tubulin alpha-1B chain-like [K07374]
* 133462750: tubulin alpha-1 chain-like [K07374]
* 133462756: tubulin alpha-1B chain-like [K07374]
* 133462789: tubulin alpha-1 chain-like [K07374]
* 133463762: tubulin alpha-1B chain-like [K07374]
* tubb4bl (133422773): tubulin beta-4B chain [K07375]
* tubb6 (133423135): tubulin, beta 6 class V [K07375]
* 133423621: tubulin beta-4 chain-like isoform X1 [K07375]
* 133425017: tubulin beta-4 chain-like [K07375]
* 133425366: tubulin beta chain-like [K07375]
* 133425375: tubulin beta chain [K07375]
* tubb5 (133435467): tubulin beta-5 chain [K07375]
* 133441893: tubulin beta-4B chain-like [K07375]
* 133443666: tubulin beta-4B chain-like [K07375]
* 133443941: tubulin beta-4 chain-like isoform X1 [K07375]
* 133448327: tubulin beta-6 chain [K07375]
* 133450806: tubulin beta-1 chain [K07375]
* 133452754: tubulin beta-2A chain [K07375]
* 133454444: tubulin beta chain-like [K07375]
* 133455217: tubulin beta-4B chain-like isoform X1 [K07375]
* 133458306: tubulin beta-4 chain [K07375]
* 133458756: tubulin beta chain-like [K07375]
* 133460668: tubulin beta chain-like [K07375]
* 133464429: tubulin beta-4 chain-like [K07375]
* rac2 (133442717): Ras-related C3 botulinum toxin substrate 2 [K07860]
* rab27a (133462559): Ras-related protein Rab-27A [K07885]
* 133451164: ras-related protein Rab-27B-like [K07886]
* rab27b (133455537): ras-related protein Rab-27B [K07886]
* rab5ab (133439379): RAB5A, member RAS oncogene family, b [K07887]
* rab5aa (133461528): RAB5A, member RAS oncogene family, a [K07887]
* rab5b (133445789): ras-related protein Rab-5B [K07888]
* 133418799: ras-related protein Rab-5C-like [K07889]
* rab5c (133421642): ras-related protein Rab-5C [K07889]
* rab7a (133448771): ras-related protein Rab-7a [K07897; EC 3.6.5.2]
* cyba (133420912): cytochrome b-245 light chain [K08009]
* ncf2 (133423256): neutrophil cytosolic factor 2 [K08010]
* ncf1 (133459249): neutrophil cytosolic factor 1 [K08011]
* ncf4 (133442607): neutrophil cytosolic factor 4 [K08012]
* canx (133446757): calnexin [K08054]
* calr3b (133452423): calreticulin [K08057]
* 133458005: calreticulin [K08057]
* calr (133458397): calreticulin [K08057]
* 133440530: phosphoinositide 3-kinase regulatory subunit 4-like isoform X1 [K08333; EC 2.7.11.1]
* 133441201: LOW QUALITY PROTEIN: phosphoinositide 3-kinase regulatory subunit 4-like [K08333; EC 2.7.11.1]
* becn1 (133419770): beclin-1 [K08334]
* atg12 (133441045): ubiquitin-like protein ATG12 [K08336]
* atg7 (133448666): ubiquitin-like modifier-activating enzyme ATG7 [K08337]
* atg5 (133440335): autophagy protein 5 [K08339]
* gabarapa (133420093): GABA(A) receptor-associated protein a [K08341]
* zgc:92606 (133434362): gamma-aminobutyric acid receptor-associated protein-like 1 [K08341]
* gabarapl2 (133443914): gamma-aminobutyric acid receptor-associated protein-like 2 [K08341]
* 133422404: cysteine protease atg4da [K08342; EC 3.4.22.-]
* atg4da (133429386): cysteine protease atg4da [K08342; EC 3.4.22.-]
* atg4b (133458055): cysteine protease ATG4B [K08342; EC 3.4.22.-]
* atg4c (133458613): cysteine protease ATG4C isoform X1 [K08342; EC 3.4.22.-]
* atg3 (133425262): ubiquitin-like-conjugating enzyme ATG3 [K08343]
* stx7l (133418403): syntaxin-7 [K08488]
* stx18 (133448852): syntaxin 18 [K08492]
* 133462854: synaptosomal-associated protein 23-like isoform X1 [K08508]
* vamp7 (133447202): vesicle-associated membrane protein 7 [K08515]
* sec22ba (133452872): vesicle transport protein SEC22 [K08517]
* sec22bb (133458111): vesicle transport protein SEC22 [K08517]
* sec61b (133431021): protein transport protein SEC61 subunit beta [K09481]
* 133423675: collectin sub-family member 12 [K10062]
* m6pr (133441051): cation-dependent mannose-6-phosphate receptor [K10089]
* 133420343: toll-like receptor 2 type-2 isoform X1 [K10159]
* 133420381: toll-like receptor 2 type-2 [K10159]
* 133420940: toll-like receptor 2 [K10159]
* 133420954: toll-like receptor 2 type-2 [K10159]
* tlr18 (133440663): toll-like receptor 18 [K10159]
* 133424077: toll-like receptor 6 [K10169]
* dync1h1 (133462056): cytoplasmic dynein 1 heavy chain 1 isoform X1 [K10413]
* dync2h1 (133441688): dynein cytoplasmic 2 heavy chain [K10414]
* dync1li2 (133461172): dynein cytoplasmic 1 light intermediate chain [K10416]
* dync1li1 (133461573): dynein cytoplasmic 1 light intermediate chain [K10416]
* dync2li1 (133463556): dynein cytoplasmic 2 light intermediate chain [K10417]
* dynll2a (133441887): dynein, light chain, LC8-type 2a [K10418]
* dynll1 (133450694): dynein light chain 1, cytoplasmic [K10418]
* 133460086: dynein light chain 2, cytoplasmic-like [K10418]
* 133449484: dynein light chain Tctex-type 1-like [K10420]
* dctn2 (133448314): dynactin 2 [K10424]
* dctn3 (133441175): dynactin 3 [K10425]
* dctn4 (133446838): dynactin 4 [K10426]
* dctn5 (133422620): dynactin 5 [K10427]
* map1lc3b (133443856): microtubule-associated proteins 1A/1B light chain 3B [K10435]
* map1lc3c (133446126): microtubule-associated proteins 1A/1B light chain 3C [K10435]
* map1lc3cl (133447593): microtubule-associated proteins 1A/1B light chain 3C [K10435]
* map1lc3a (133449202): microtubule-associated proteins 1A/1B light chain 3A [K10435]
* sec61a1a (133448678): protein transport protein SEC61 subunit alpha [K10956]
* 133448978: protein transport protein SEC61 subunit alpha [K10956]
* anpeplb (133443893): alanyl (membrane) aminopeptidase-like b [K11140; EC 3.4.11.2]
* anpepb.1 (133444398): alanyl (membrane) aminopeptidase b, tandem duplicate 1 [K11140; EC 3.4.11.2]
* 133444399: aminopeptidase N-like [K11140; EC 3.4.11.2]
* 133456800: aminopeptidase Ey-like [K11140; EC 3.4.11.2]
* 133464883: aminopeptidase Ey-like isoform X1 [K11140; EC 3.4.11.2]
* 133464897: aminopeptidase Ey-like [K11140; EC 3.4.11.2]
* hgs (133422127): hepatocyte growth factor-regulated tyrosine kinase substrate [K12182]
* eea1 (133444382): early endosome antigen 1 [K12478]
* nos1 (133450964): nitric oxide synthase, brain [K13240; EC 1.14.13.39]
* stx4 (133419307): syntaxin-4 [K13502]
* vamp2 (133459768): vesicle-associated membrane protein 2 [K13504]
* 133460733: vesicle-associated membrane protein 2 [K13504]
* vamp3 (133448795): vesicle-associated membrane protein 3 [K13505]
* stx12 (133460535): syntaxin-12 [K13813]
* coro1a (133421639): coronin-1A [K13882]
* rilp (133442338): Rab-interacting lysosomal protein [K13883]
* marco (133446153): macrophage receptor with collagenous structure [K13884]
* 133446272: macrophage receptor with collagenous structure [K13884]
* scarb1 (133455146): scavenger receptor class B member 1 isoform X1 [K13885]
* lyz (133443673): lysozyme C [K13915; EC 3.2.1.17]
* actr1b (133455175): actin related protein 1B [K16575]
* actr10 (133418435): actin-related protein 10 [K16576]
* thbs1b (133418703): thrombospondin 1 [K16857]
* 133462795: thrombospondin 1 [K16857]
* atg16l1 (133442061): autophagy-related protein 16-1 isoform X1 [K17890]
* rubcn (133458506): run domain Beclin-1-interacting and cysteine-rich domain-containing protein isoform X1 [K19330]
* rabgef1l (133441808): RAB guanine nucleotide exchange factor (GEF) 1, like [K20131]
* 133450534: Rab5 GDP/GTP exchange factor [K20131]
* rabgef1 (133459296): rab5 GDP/GTP exchange factor [K20131]
* 133456727: oxysterol-binding protein-related protein 2-like [K20174]
* 133457426: oxysterol-binding protein-related protein 2-like [K20174]
* vps11 (133459885): vacuolar protein sorting-associated protein 11 homolog [K20179]
* vps16 (133425378): vacuolar protein sorting-associated protein 16 homolog isoform X1 [K20180]
* vps18 (133418365): vacuolar protein sorting-associated protein 18 homolog [K20181]
* vps33a (133451010): vacuolar protein sorting-associated protein 33A [K20182]
* vps39 (133461904): vam6/Vps39-like protein [K20183]
* vps41 (133422918): vacuolar protein sorting-associated protein 41 homolog [K20184]
* mon1bb (133448643): vacuolar fusion protein MON1 homolog B [K20195]
* mon1a (133448981): vacuolar fusion protein MON1 homolog A [K20195]
* 133442103: protein Atg16l2-like isoform X1 [K20868]
* uvrag (133459861): UV radiation resistance-associated gene protein [K21249]
* cybb (133424888): LOW QUALITY PROTEIN: cytochrome b-245 heavy chain [K21421; EC 1.-.-.-]
* 133447409: voltage-gated hydrogen channel 1-like [K22644]
* dnm2a (133422033): dynamin 2 [K23484; EC 3.6.5.5]
* 133443849: dynamin 2 [K23484; EC 3.6.5.5]
* ccz1 (133418782): vacuolar fusion protein CCZ1 homolog [K27045]
* gapvd1 (133451590): GTPase-activating protein and VPS9 domain-containing protein 1 [K27566]

The pathway described above: Phagosome - Cololabis saira (Pacific saury)
KEGG pathway csai04145
Class: Cellular Processes > Transport and catabolism

Phagocytosis is the process of taking in relatively large particles by a cell, and is a central mechanism in the tissue remodeling, inflammation, and defense against infectious agents. A phagosome is formed when the specific receptors on the phagocyte surface recognize ligands on the particle surface. After formation, nascent phagosomes progressively acquire digestive characteristics. This maturation of phagosomes involves regulated interaction with the other membrane organelles, including recycling endosomes, late endosomes and lysosomes. The fusion of phagosomes and lysosomes releases toxic products that kill most bacteria and degrade them into fragments. However, some bacteria have strategies to escape the bactericidal mechanisms associated with phagocytosis and survive within host phagocytes.
